Pyrimidine metabolism - Halarcobacter bivalviorum
KEGG pathway hbv00240
Organism: Halarcobacter bivalviorum (Prokaryotes > Bacteria > Campylobacterota > Halarcobacter)
Derived from the reference map by orthology, which does not show that the pathway is active here.
Class: Metabolism > Nucleotide metabolism

Pyrimidine ribonucleotide biosynthesis, UMP => UDP/UTP,CDP/CTP (module M00052, complete in this genome)
Step 1: UMP <=> UDP. ATP + UMP <=> ADP + UDP (R00158, EC 2.7.4.22). Catalysed by uridylate kinase: pyrH (ABIV_1792).
Step 2: UDP <=> UTP. ATP + UDP <=> ADP + UTP (R00156, EC 2.7.4.6). Catalysed by nucleoside-diphosphate kinase: ndk (ABIV_0277).
Step 3: UTP => CTP. ATP + UTP + Ammonia <=> ADP + Orthophosphate + CTP (R00571, EC 6.3.4.2). Catalysed by CTP synthase: pyrG (ABIV_2545). Alternatively: ATP + UTP + L-Glutamine + H2O <=> ADP + Orthophosphate + CTP + L-Glutamate (R00573, EC 6.3.4.2). Catalysed by CTP synthase: pyrG.
Step 4: CTP <=> CDP. ATP + CDP <=> ADP + CTP (R00570, EC 2.7.4.6). Catalysed by nucleoside-diphosphate kinase: ndk.

Deoxyribonucleotide biosynthesis, ADP/GDP/CDP/UDP => dATP/dGTP/dCTP/dUTP (module M00053, complete in this genome)
Step 1: ADP => dADP. dADP + Thioredoxin disulfide + H2O <=> Thioredoxin + ADP (R02017, EC 1.17.4.1). Catalysed by ribonucleoside-diphosphate reductase alpha chain: nrdA (ABIV_0029); ribonucleoside-diphosphate reductase beta chain: nrdB (ABIV_0030).
Step 2: dADP => dATP. ATP + dADP <=> ADP + dATP (R01137, EC 2.7.4.6). Catalysed by nucleoside-diphosphate kinase: ndk.
Step 3: New starting compound: GDP => dGDP. dGDP + Thioredoxin disulfide + H2O <=> GDP + Thioredoxin (R02019, EC 1.17.4.1). Catalysed by ribonucleoside-diphosphate reductase alpha chain: nrdA; ribonucleoside-diphosphate reductase beta chain: nrdB.
Step 4: dGDP => dGTP. ATP + dGDP <=> ADP + dGTP (R01857, EC 2.7.4.6). Catalysed by nucleoside-diphosphate kinase: ndk.
Step 5: New starting compound: CDP => dCDP. dCDP + Thioredoxin disulfide + H2O <=> Thioredoxin + CDP (R02024, EC 1.17.4.1). Catalysed by ribonucleoside-diphosphate reductase alpha chain: nrdA; ribonucleoside-diphosphate reductase beta chain: nrdB.
Step 6: dCDP <=> dCTP. ATP + dCDP <=> ADP + dCTP (R02326, EC 2.7.4.6). Catalysed by nucleoside-diphosphate kinase: ndk.
Step 7: New starting compound: UDP => dUDP. dUDP + Thioredoxin disulfide + H2O <=> Thioredoxin + UDP (R02018, EC 1.17.4.1). Catalysed by ribonucleoside-diphosphate reductase alpha chain: nrdA; ribonucleoside-diphosphate reductase beta chain: nrdB.
Step 8: dUDP <=> dUTP. ATP + dUDP <=> ADP + dUTP (R02331, EC 2.7.4.6). Catalysed by nucleoside-diphosphate kinase: ndk.

De novo pyrimidine biosynthesis, glutamine (+ PRPP) => UMP (module M00051, partly present)
Step 1: L-Glutamine => Carbamoyl phosphate. 2 ATP + L-Glutamine + HCO3- + H2O <=> 2 ADP + Orthophosphate + L-Glutamate + Carbamoyl phosphate (R00575, EC 6.3.5.5). Catalysed by carbamoyl-phosphate synthase large subunit: carB (ABIV_0985); carbamoyl-phosphate synthase small subunit: carA (ABIV_0150).
Step 2: Carbamoyl phosphate => N-Carbamoyl-L-aspartate. Carbamoyl phosphate + L-Aspartate <=> Orthophosphate + N-Carbamoyl-L-aspartate (R01397, EC 2.1.3.2). Catalysed by aspartate carbamoyltransferase catalytic subunit: pyrB (ABIV_0265).
Step 3: N-Carbamoyl-L-aspartate <=> (S)-Dihydroorotate. (S)-Dihydroorotate + H2O <=> N-Carbamoyl-L-aspartate (R01993, EC 3.5.2.3). Catalysed by dihydroorotase: pyrC (ABIV_2385).
Step 4: (S)-Dihydroorotate <=> Orotate. (S)-Dihydroorotate + Quinone <=> Orotate + Hydroquinone (R01868, EC 1.3.5.2). Catalysed by dihydroorotate dehydrogenase: pyrD (ABIV_1639).
Step 5: Orotate + 5-Phospho-alpha-D-ribose 1-diphosphate <=> Orotidine 5'-phosphate. Orotidine 5'-phosphate + Diphosphate <=> Orotate + 5-Phospho-alpha-D-ribose 1-diphosphate (R01870, EC 2.4.2.10). Catalysed by orotate phosphoribosyltransferase: pyrE (ABIV_2571).
Step 6: Orotidine 5'-phosphate => UMP. Orotidine 5'-phosphate <=> UMP + CO2 (R00965, EC 4.1.1.23). Catalysed by orotidine-5'-phosphate decarboxylase: pyrF (ABIV_0810).

Pyrimidine deoxyribonucleotide biosynthesis, UDP => dTTP (module M00938, partly present)
Step 1: UDP => dUDP. Reaction R02018 (nrdA, nrdB), as in step 7 of module M00053.
Step 2: dUDP <=> dUTP. Reaction R02331 (ndk), as in step 8 of module M00053.
Step 3: dUTP => dUMP. Reaction R02100. No gene is listed for this step.
Step 4: dUMP => dTMP. dUMP + 5,10-Methylenetetrahydrofolate <=> Dihydrofolate + dTMP (R02101, EC 2.1.1.45). Catalysed by thymidylate synthase: thyA (ABIV_0301).
Step 5: dTMP => dTDP. ATP + dTMP <=> ADP + dTDP (R02094, EC 2.7.4.9). Catalysed by dTMP kinase: tmk (ABIV_1525).
Step 6: dTDP <=> dTTP. ATP + dTDP <=> ADP + dTTP (R02093, EC 2.7.4.6). Catalysed by nucleoside-diphosphate kinase: ndk.

Further reactions
  Uracil => UMP. UMP + Diphosphate <=> Uracil + 5-Phospho-alpha-D-ribose 1-diphosphate (R00966, EC 2.4.2.9). Catalysed by uracil phosphoribosyltransferase: upp (ABIV_1690).
  UMP => Uridine. UMP + H2O <=> Uridine + Orthophosphate (R00963, EC 3.1.3.5). Catalysed by 5'-nucleotidase: ABIV_1991; 5'/3'-nucleotidase: umpG (ABIV_2554).
  Uridine <=> Uracil. Uridine + Orthophosphate <=> Uracil + alpha-D-Ribose 1-phosphate (R01876, EC 2.4.2.2). Catalysed by purine/pyrimidine-nucleoside phosphorylase: ABIV_0931, ABIV_1770.
  dUMP => dUDP. ATP + dUMP <=> ADP + dUDP (R02098, EC 2.7.4.9). Catalysed by dTMP kinase: tmk.
  dUMP => Deoxyuridine. dUMP + H2O <=> Deoxyuridine + Orthophosphate (R02102, EC 3.1.3.5). Catalysed by 5'-nucleotidase: ABIV_1991; 5'/3'-nucleotidase: umpG.
  dTMP => Thymidine. dTMP + H2O <=> Thymidine + Orthophosphate (R01569, EC 3.1.3.5). Catalysed by 5'-nucleotidase: ABIV_1991; 5'/3'-nucleotidase: umpG.
  Thymidine <=> Thymine + 2-Deoxy-D-ribose 1-phosphate. Thymidine + Orthophosphate <=> Thymine + 2-Deoxy-D-ribose 1-phosphate (R01570, EC 2.4.2.2). Catalysed by purine/pyrimidine-nucleoside phosphorylase: ABIV_0931, ABIV_1770.
  dTTP => dTMP. dTTP + H2O <=> dTMP + Diphosphate (R11323, EC 3.6.1.-). Catalysed by nucleoside triphosphate pyrophosphatase: maf (ABIV_2265).
  UTP => UMP. UTP + H2O <=> UMP + Diphosphate (R00662, EC 3.6.1.-). Catalysed by nucleoside triphosphate pyrophosphatase: maf.
  UTP => dUTP. UTP + Formate <=> dUTP + CO2 + H2O (R11635, EC 1.1.98.6). Catalysed by ribonucleoside-triphosphate reductase (formate): nrdD2 (ABIV_1281).
  CTP => CMP. CTP + H2O <=> CMP + Diphosphate (R00515, EC 3.6.1.-). Catalysed by nucleoside triphosphate pyrophosphatase: maf.
  Cytosine <=> Cytidine. Cytidine + Orthophosphate <=> Cytosine + alpha-D-Ribose 1-phosphate (R02296, EC 2.4.2.2). Catalysed by purine/pyrimidine-nucleoside phosphorylase: ABIV_0931, ABIV_1770.
  CMP => Cytidine. CMP + H2O <=> Cytidine + Orthophosphate (R00511, EC 3.1.3.5). Catalysed by 5'-nucleotidase: ABIV_1991; 5'/3'-nucleotidase: umpG.
  dCMP => dUMP. dCMP + H2O <=> dUMP + Ammonia (R01663, EC 3.5.4.12). Catalysed by dCMP deaminase: ABIV_0067.
  dCMP => Deoxycytidine. dCMP + H2O <=> Deoxycytidine + Orthophosphate (R01664, EC 3.1.3.5). Catalysed by 5'-nucleotidase: ABIV_1991; 5'/3'-nucleotidase: umpG.
  2'-Deoxy-5-hydroxymethylcytidine-5'-diphosphate => 2'-Deoxy-5-hydroxymethylcytidine-5'-triphosphate. 2'-Deoxy-5-hydroxymethylcytidine-5'-diphosphate + ATP <=> 2'-Deoxy-5-hydroxymethylcytidine-5'-triphosphate + ADP (R00139, EC 2.7.4.6). Catalysed by nucleoside-diphosphate kinase: ndk.
  CTP => dCTP. CTP + Formate <=> dCTP + CO2 + H2O (R11636, EC 1.1.98.6). Catalysed by ribonucleoside-triphosphate reductase (formate): nrdD2.
  2',3'-Cyclic UMP => 3'-UMP. 2',3'-Cyclic UMP + H2O <=> 3'-UMP (R03538, EC 3.1.4.16). Catalysed by 2',3'-cyclic-nucleotide 2'-phosphodiesterase: ABIV_0517.
  3'-UMP => Uridine. 3'-UMP + H2O <=> Uridine + Orthophosphate (R01877, EC 3.1.3.6). Catalysed by 5'/3'-nucleotidase: umpG.
  2',3'-Cyclic CMP => 3'-CMP. 2',3'-Cyclic CMP + H2O <=> 3'-CMP (R03929, EC 3.1.4.16). Catalysed by 2',3'-cyclic-nucleotide 2'-phosphodiesterase: ABIV_0517.
  3'-CMP => Cytidine. 3'-CMP + H2O <=> Cytidine + Orthophosphate (R02370, EC 3.1.3.6). Catalysed by 5'/3'-nucleotidase: umpG.

Modules complete in this genome
  Pyrimidine ribonucleotide biosynthesis, UMP => UDP/UTP,CDP/CTP (M00052)
  Deoxyribonucleotide biosynthesis, ADP/GDP/CDP/UDP => dATP/dGTP/dCTP/dUTP (M00053)
